A KEGG organism pathway
Organism: Microcebus murinus (gray mouse lemur) (Eukaryotes > Animals > Mammals > Primates)
Derived from the reference map by orthology, which does not show that the pathway is active here.

## Genes
- PSMD14 (105855038): 26S proteasome non-ATPase regulatory subunit 14 [K03030]
- PSMD11 (105855223): 26S proteasome non-ATPase regulatory subunit 11 [K03036]
- PSMA6 (105855494): proteasome subunit alpha type-6 isoform X1 [K02730; EC 3.4.25.1]
- PSMD2 (105855762): 26S proteasome non-ATPase regulatory subunit 2 [K03028]
- PSMA4 (105857205): proteasome subunit alpha type-4 isoform X1 [K02728; EC 3.4.25.1]
- PSMA8 (105857811): proteasome subunit alpha type-7-like [K02731; EC 3.4.25.1]
- PSMA2 (105858099): proteasome subunit alpha type-2 [K02726; EC 3.4.25.1]
- POMP (105858899): proteasome maturation protein [K11599]
- PSMD7 (105858950): 26S proteasome non-ATPase regulatory subunit 7 [K03038]
- PSMB10 (105858974): proteasome subunit beta type-10 isoform X1 [K02733; EC 3.4.25.1]
- PSME3 (105859451): proteasome activator complex subunit 3 isoform X1 [K06698]
- PSMC2 (105861556): 26S protease regulatory subunit 7 [K03061]
- PSMC5 (105861623): 26S protease regulatory subunit 8 isoform X1 [K03066]
- PSMD12 (105861630): LOW QUALITY PROTEIN: 26S proteasome non-ATPase regulatory subunit 12 [K03035]
- PSMD1 (105862831): 26S proteasome non-ATPase regulatory subunit 1 [K03032]
- PSMA5 (105863984): proteasome subunit alpha type-5 [K02729; EC 3.4.25.1]
- PSMB11 (105864734): proteasome subunit beta type-11 [K11598; EC 3.4.25.1]
- PSMB5 (105864735): proteasome subunit beta type-5 [K02737; EC 3.4.25.1]
- PSMF1 (105865989): proteasome inhibitor PI31 subunit isoform X1 [K06700]
- PSME1 (105866587): proteasome activator complex subunit 1 [K06696]
- PSME2 (105866588): proteasome activator complex subunit 2 [K06697]
- SEM1 (105867274): 26S proteasome complex subunit DSS1 [K10881]
- PSMC6 (105867669): 26S protease regulatory subunit 10B [K03064]
- PSMB2 (105871755): proteasome subunit beta type-2 isoform X1 [K02734; EC 3.4.25.1]
- PSMD3 (105872092): 26S proteasome non-ATPase regulatory subunit 3 [K03033]
- PSMB3 (105872134): proteasome subunit beta type-3 [K02735; EC 3.4.25.1]
- PSMD4 (105873023): 26S proteasome non-ATPase regulatory subunit 4 isoform X1 [K03029]
- PSMB4 (105873036): proteasome subunit beta type-4 [K02736; EC 3.4.25.1]
- PSMD13 (105874077): 26S proteasome non-ATPase regulatory subunit 13 [K03039]
- PSMD6 (105874262): 26S proteasome regulatory subunit N7 [K03037]
- 105874909: 20S proteasome subunit alpha 2 [K02726; EC 3.4.25.1]
- PSMB7 (105875178): proteasome subunit beta type-7 [K02739; EC 3.4.25.1]
- PSMA7 (105875711): proteasome subunit alpha type-7 [K02731; EC 3.4.25.1]
- ADRM1 (105875718): proteasomal ubiquitin receptor ADRM1 isoform X1 [K06691]
- PSMC1 (105876295): 26S protease regulatory subunit 4 [K03062]
- PSMC4 (105876779): 26S protease regulatory subunit 6B [K03063]
- PSMD8 (105876832): 26S proteasome non-ATPase regulatory subunit 8 [K03031]
- PSME4 (105878408): proteasome activator complex subunit 4 isoform X1 [K06699]
- PSMB6 (105879202): proteasome subunit beta type-6 [K02738; EC 3.4.25.1]
- PSMA1 (105879995): proteasome subunit alpha type-1 isoform X1 [K02725; EC 3.4.25.1]
- PSMD9 (105880905): 26S proteasome non-ATPase regulatory subunit 9 [K06693]
- IFNG (105880942): interferon gamma [K04687]
- PSMB1 (105881079): proteasome subunit beta type-1 [K02732; EC 3.4.25.1]
- PSMA3 (105882907): proteasome subunit alpha type-3 [K02727; EC 3.4.25.1]
- PSMC3 (105884689): 26S protease regulatory subunit 6A [K03065]
- PSMB9 (105886023): proteasome subunit beta type-9 [K02741; EC 3.4.25.1]
- PSMB8 (105886024): proteasome subunit beta type-8 isoform X1 [K02740; EC 3.4.25.1]
- 109730163: 26S proteasome regulatory subunit N7 [K03037]

This pathway is Proteasome - Microcebus murinus (gray mouse lemur).
KEGG pathway mmur03050
Class: Genetic Information Processing > Folding, sorting and degradation

The proteasome is a protein-destroying apparatus involved in many essential cellular functions, such as regulation of cell cycle, cell differentiation, signal transduction pathways, antigen processing for appropriate immune responses, stress signaling, inflammatory responses, and apoptosis. It is capable of degrading a variety of cellular proteins in a rapid and timely fashion and most substrate proteins are modified by ubiquitin before their degradation by the proteasome. The proteasome is a large protein complex consisting of a proteolytic core called the 20S particle and ancillary factors that regulate its activity in various ways. The most common form is the 26S proteasome containing one 20S core particle and two 19S regulatory particles that enable the proteasome to degrade ubiquitinated proteins by an ATP-dependent mechanism. Another form is the immunoproteasome containing two 11S regulatory particles, PA28 alpha and PA28 beta, which are induced by interferon gamma under the conditions of intensified immune response. Other regulatory particles include PA28 gamma and PA200. Although PA28 gamma also belongs to a family of activators of the 20S proteasome, it is localized within the nucleus and forms a homoheptamer. PA28 gamma has been implicated in the regulation of cell cycle progression and apoptosis. PA200 has been identified as a large nuclear protein that stimulates proteasomal hydrolysis of peptides.

## Related pathways
- Ubiquitin mediated proteolysis
